# Influenza A - Falco rusticolus (gyrfalcon)
KEGG pathway frs05164
Organism: Falco rusticolus (gyrfalcon) (Eukaryotes > Animals > Birds > Falconiformes)
Genes are placed on KEGG's reference pathway by orthology. The organism may not use every step.
Only part of this genome's gene assignments is listed here.
Class: Human Diseases > Infectious disease: viral

[Interactions and regulation (reference wiring, genes placed by orthology)]
DNAJB1 inhibits DNAJC3.
CHUK/IKBKB phosphorylates NFKBIA.
NFKBIA dissociates from NFKB1.
NFKB1 induces expression of 119140333 [IL1B], IL6, IL12B, 119153502 [CCL5] and 119141783 [IFNA].
TLR7 activates MYD88.
MYD88 activates IRAK4.
IRAK4 activates CHUK/IKBKB and CHUK.
TRAF3 activates TBK1.
JAK1 activates STAT1 by phosphorylation.
JAK1/JAK2 activates STAT1 by phosphorylation.
SOCS3 inhibits STAT1.
PIK3R1 group (PIK3R1, PIK3R2, PIK3CD, PIK3CB, PIK3CA, 119155490 [PIK3R1_2_3]) activates Phosphatidylinositol-3,4,5-trisphosphate.
Phosphatidylinositol-3,4,5-trisphosphate activates AKT2/AKT3/AKT1.
RSAD2 inhibits FDPS.
BID activates BAK1.
BAK1 activates 119147159 [CYC].
119147159 [CYC] activates CASP9.
CASP9 activates CASP3.
APAF1 activates CASP9.
PRKCA indirectly activates RAF1.
RAF1 activates MAP2K1/MAP2K2 by phosphorylation.
MAP2K1/MAP2K2 activates MAPK1 by phosphorylation.

[Genes]
FDPS (119140040): farnesyl diphosphate synthase [K00787; EC 2.5.1.1, 2.5.1.10]
PIK3CD (119145613): phosphatidylinositol-4,5-bisphosphate 3-kinase catalytic subunit alpha/beta/delta [K00922; EC 2.7.1.153]
PIK3CB (119156523): phosphatidylinositol-4,5-bisphosphate 3-kinase catalytic subunit alpha/beta/delta [K00922; EC 2.7.1.153]
PIK3CA (119157009): phosphatidylinositol-4,5-bisphosphate 3-kinase catalytic subunit alpha/beta/delta [K00922; EC 2.7.1.153]
RNASEL (119155439): ribonuclease L [K01165]
119149305: trypsin [K01312; EC 3.4.21.4]
APAF1 (119149397): apoptotic protease-activating factor [K02084]
CDK6 (119145767): cyclin-dependent kinase 6 [K02091; EC 2.7.11.22]
CASP3 (119153005): caspase 3 [K02187; EC 3.4.22.56]
FADD (119154651): FAS-associated death domain protein [K02373]
NFKB1 (119144619): nuclear factor NF-kappa-B p105 subunit [K02580]
PIK3R1 (119141091): phosphoinositide-3-kinase regulatory subunit alpha/beta/delta [K02649]
PIK3R2 (119146739): phosphoinositide-3-kinase regulatory subunit alpha/beta/delta [K02649]
119155490: phosphoinositide-3-kinase regulatory subunit alpha/beta/delta [K02649]
PRKCA (119155939): classical protein kinase C alpha type [K02677; EC 2.7.11.13]
TNFRSF1A (119148851): tumor necrosis factor receptor superfamily member 1A [K03158]
TRADD (119157957): tumor necrosis factor receptor type 1-associated DEATH domain protein [K03171]
TRAF3 (119151110): TNF receptor-associated factor 3 [K03174]
EIF2S1 (119151038): translation initiation factor 2 subunit 1 [K03237]
RAF1 (119146663): RAF proto-oncogene serine/threonine-protein kinase [K04366; EC 2.7.11.1]
MAP2K1 (119151378): mitogen-activated protein kinase kinase 1 [K04368; EC 2.7.12.2]
MAP2K2 (119146249): mitogen-activated protein kinase kinase 2 [K04369; EC 2.7.12.2]
MAPK1 (119142490): mitogen-activated protein kinase 1/3 [K04371; EC 2.7.11.24]
FASLG (119155659): tumor necrosis factor ligand superfamily member 6 [K04389]
CASP9 (119145560): caspase 9 [K04399; EC 3.4.22.62]
JAK2 (119141850): Janus kinase 2 [K04447; EC 2.7.10.2]
AKT2 (119140495): RAC serine/threonine-protein kinase [K04456; EC 2.7.11.1]
AKT3 (119150457): RAC serine/threonine-protein kinase [K04456; EC 2.7.11.1]
AKT1 (119150633): RAC serine/threonine-protein kinase [K04456; EC 2.7.11.1]
CHUK (119153884): inhibitor of nuclear factor kappa-B kinase subunit alpha [K04467; EC 2.7.11.10]
CREBBP (119147436): E1A/CREB-binding protein [K04498; EC 2.3.1.48]
EP300 (119149380): E1A/CREB-binding protein [K04498; EC 2.3.1.48]
119140333: interleukin 1 beta [K04519]
IFNG (119148767): interferon gamma [K04687]
SOCS3 (119158772): suppressor of cytokine signaling 3 [K04696]
TNFSF10 (119156901): tumor necrosis factor ligand superfamily member 10 [K04721]
BID (119149358): BH3 interacting domain death agonist [K04726]
MYD88 (119145789): myeloid differentiation primary response protein MyD88 [K04729]
IRAK4 (119148209): interleukin-1 receptor-associated kinase 4 [K04733; EC 2.7.11.1]
NFKBIA (119151613): NF-kappa-B inhibitor alpha [K04734]
TLR3 (119151201): toll-like receptor 3 [K05401]
TLR7 (119143302): toll-like receptor 7 [K05404]
IL6 (119146353): interleukin 6 [K05405]
TBK1 (119149475): TANK-binding kinase 1 [K05410; EC 2.7.11.10]
119141783: interferon alpha [K05414]
IL12B (119151920): interleukin 12B [K05425]
IL18 (119158326): interleukin 18 [K05482]
ACTB (119147697): actin beta/gamma 1 [K05692]
119151611: actin beta/gamma 1 [K05692]
ACTG1 (119155426): actin beta/gamma 1 [K05692]
VDAC1 (119152456): voltage-dependent anion channel protein 1 [K05862]
SLC25A6 (119142847): solute carrier family 25 (mitochondrial adenine nucleotide translocator), member 4/5/6/31 [K05863]
SLC25A4 (119152942): solute carrier family 25 (mitochondrial adenine nucleotide translocator), member 4/5/6/31 [K05863]
SLC25A5 (119157389): solute carrier family 25 (mitochondrial adenine nucleotide translocator), member 4/5/6/31 [K05863]
IKBKB (119140315): inhibitor of nuclear factor kappa-B kinase subunit beta [K07209; EC 2.7.11.10]
119140062: Ras-related protein Rab-11A [K07904]
RAB11A (119150856): Ras-related protein Rab-11A [K07904]
CIITA (119147181): MHC class II transactivator [K08060; EC 2.7.11.1]
119147159: cytochrome c [K08738]
DNAJB1 (119156973): DnaJ homolog subfamily B member 1 [K09507]
DNAJC3 (119143515): DnaJ homolog subfamily C member 3 [K09523]
TMPRSS2 (119143154): transmembrane protease serine 2 [K09633; EC 3.4.21.122]
TMPRSS4 (119158316): transmembrane protease serine 4 [K09635; EC 3.4.21.-]
CCND3 (119158406): G1/S-specific cyclin-D3 [K10152]
TRIM25 (119156469): tripartite motif-containing protein 25 [K10652; EC 2.3.2.27]
JAK1 (119155512): Janus kinase 1 [K11217; EC 2.7.10.2]
STAT1 (119152596): signal transducer and activator of transcription 1 [K11220]
119153502: C-C motif chemokine 5 [K12499]
IFIH1 (119152975): interferon-induced helicase C domain-containing protein 1 [K12647; EC 5.6.2.6]
NLRX1 (119158213): NLR family member X1 [K12653]
ADAR (119139981): double-stranded RNA-specific adenosine deaminase [K12968; EC 3.5.4.37]
BAK1 (119158371): Bcl-2 homologous antagonist/killer [K14021]
NXT2 (119157237): NTF2-related export protein 1/2 [K14285]
XPO1 (119155986): exportin-1 [K14290]
PABPN1L (119157984): polyadenylate-binding protein 2 [K14396]
CPSF4 (119146968): cleavage and polyadenylation specificity factor subunit 4 [K14404]
MX1 (119143132): interferon-induced GTP-binding protein Mx [K14754]
KPNA6 (119144643): importin subunit alpha-6/7 [K15042]
KPNA5 (119149575): importin subunit alpha-6/7 [K15042]
KPNA7 (119146922): importin subunit alpha-1/8 [K15043]
KPNA2 (119156078): importin subunit alpha-1/8 [K15043]
RSAD2 (119150136): radical S-adenosyl methionine domain-containing protein 2 [K15045]
PRKCB (119146976): classical protein kinase C beta type [K19662; EC 2.7.11.13]
KPNA1 (119148586): importin subunit alpha-5 [K23940]
